Glycolysis in Moesziomyces aphidis

Class: Carbohydrate degradation. Proteins placed by automatic annotation (unreviewed entries).

Sub-pathway: D-glyceraldehyde 3-phosphate and glycerone phosphate from D-glucose
Step 1 of 4: hexokinase (EC 2.7.1.1); glucokinase (EC 2.7.1.2). Genes: PaG_06487 (W3VFP8)
  D-glucose + ATP = D-glucose 6-phosphate + ADP + H(+) [RHEA:17825]
  a D-hexose + ATP = a D-hexose 6-phosphate + ADP + H(+) [RHEA:22740]
Step 1 of 4: hexokinase (EC 2.7.1.1). Genes: PaG_03533 (W3VMF3)
  a D-hexose + ATP = a D-hexose 6-phosphate + ADP + H(+) [RHEA:22740]
  D-fructose + ATP = D-fructose 6-phosphate + ADP + H(+) [RHEA:16125]
Step 3 of 4: 6-phosphofructokinase (EC 2.7.1.11). Genes: PaG_00887 (W3VVR4)
  beta-D-fructose 6-phosphate + ATP = beta-D-fructose 1,6-bisphosphate + ADP + H(+) [RHEA:16109]
Step 4 of 4: fructose-bisphosphate aldolase (EC 4.1.2.13). Genes: PaG_06382 (W3VD52)
  beta-D-fructose 1,6-bisphosphate = D-glyceraldehyde 3-phosphate + dihydroxyacetone phosphate [RHEA:14729]

Sub-pathway: D-glyceraldehyde 3-phosphate from glycerone phosphate
Step 1 of 1: triose-phosphate isomerase (EC 5.3.1.1). Genes: PaG_05946 (W3VEL0), PaG_03523 (W3VJY4)
  D-glyceraldehyde 3-phosphate = dihydroxyacetone phosphate [RHEA:18585]

Sub-pathway: pyruvate from D-glyceraldehyde 3-phosphate
Step 1 of 5: glyceraldehyde-3-phosphate dehydrogenase (phosphorylating) (EC 1.2.1.12); glyceraldehyde-3-phosphate dehydrogenase (NAD(P)(+)) (phosphorylating) (EC 1.2.1.59). Genes: PaG_03296 (W3VPF9)
  D-glyceraldehyde 3-phosphate + phosphate + NAD(+) = (2R)-3-phospho-glyceroyl phosphate + NADH + H(+) [RHEA:10300]
Step 3 of 5: phosphoglycerate mutase (2,3-diphosphoglycerate-dependent) (EC 5.4.2.11); phosphoglycerate mutase (2,3-diphosphoglycerate-independent) (EC 5.4.2.12). Genes: PaG_01213 (W3VRV0)
  (2R)-2-phosphoglycerate = (2R)-3-phosphoglycerate [RHEA:15901]
Step 4 of 5: phosphopyruvate hydratase (EC 4.2.1.11). Genes: PaG_05893 (W3VEH9)
  (2R)-2-phosphoglycerate = phosphoenolpyruvate + H2O [RHEA:10164]
Step 5 of 5: pyruvate kinase (EC 2.7.1.40). Genes: PaG_01698 (W3VPK7)
  pyruvate + ATP = phosphoenolpyruvate + ADP + H(+) [RHEA:18157]
